A KEGG organism pathway
Organism: Psychrobacter sp. DAB_AL43B (Prokaryotes > Bacteria > other Gammaproteobacteria > Psychrobacter)
Derived from the reference map by orthology, which does not show that the pathway is active here.

[Reactions]
  L-Aspartate => 4-Phospho-L-aspartate. ATP + L-Aspartate <=> ADP + 4-Phospho-L-aspartate (R00480, EC 2.7.2.4). Catalysed by aspartate kinase: lysC (DABAL43B_1915).
  Sulfate => Adenylyl sulfate. ATP + Sulfate <=> Diphosphate + Adenylyl sulfate (R00529, EC 2.7.7.4). Catalysed by sulfate adenylyltransferase: sat (DABAL43B_1431).
  Pyruvate + L-Aspartate 4-semialdehyde => (2S,4S)-4-Hydroxy-2,3,4,5-tetrahydrodipicolinate. L-Aspartate 4-semialdehyde + Pyruvate <=> (2S,4S)-4-Hydroxy-2,3,4,5-tetrahydrodipicolinate + H2O (R10147, EC 4.3.3.7). Catalysed by 4-hydroxy-tetrahydrodipicolinate synthase: dapA (DABAL43B_0180).
  (2S,4S)-4-Hydroxy-2,3,4,5-tetrahydrodipicolinate => 2,3,4,5-Tetrahydrodipicolinate. 2,3,4,5-Tetrahydrodipicolinate + NAD+ + H2O <=> (2S,4S)-4-Hydroxy-2,3,4,5-tetrahydrodipicolinate + NADH + H+ (R04198, EC 1.17.1.8). Catalysed by 4-hydroxy-tetrahydrodipicolinate reductase: dapB (DABAL43B_0039).
  (2S,4S)-4-Hydroxy-2,3,4,5-tetrahydrodipicolinate => 2,3,4,5-Tetrahydrodipicolinate. 2,3,4,5-Tetrahydrodipicolinate + NADP+ + H2O <=> (2S,4S)-4-Hydroxy-2,3,4,5-tetrahydrodipicolinate + NADPH + H+ (R04199, EC 1.17.1.8). Catalysed by 4-hydroxy-tetrahydrodipicolinate reductase: dapB.

[Other genes on the map]
  asd (DABAL43B_1979): aspartate-semialdehyde dehydrogenase [K00133; EC 1.2.1.11]

[Compounds on the reference map, across all species]
S-Adenosyl-L-methionine; Pyruvate; L-Aspartate; Sulfate; L-Arginine; L-Serine; L-Tyrosine; L-Threonine; Adenylyl sulfate; L-Aspartate 4-semialdehyde; Isonocardicin A; 3-(4-Hydroxyphenyl)pyruvate; Nocardicin E; Nocardicin A; 4-Phospho-L-aspartate; (S)-4-Hydroxymandelate; 4-Hydroxyphenylglyoxylate; 2,3,4,5-Tetrahydrodipicolinate; N-Acetyl-L-2-amino-6-oxopimelate; L-4-Hydroxyphenylglycine; SQ 26180; Nocardicin C; Isonocardicin C; Nocardicin G; (2S,4S)-4-Hydroxy-2,3,4,5-tetrahydrodipicolinate; C20911; C20912; C20913; C20914; C20915; C20916; Tabtoxin; Tabtoxinine-beta-lactam; Isotabtoxin; Tabtoxinine-delta-lactam; N1-Acetyl-tabtoxinine-beta-lactam; Sulfazecin; MM 42842; 3alpha-Hydroxy-3-aminoacylmonobactamic acid

The pathway described above: Monobactam biosynthesis - Psychrobacter sp. DAB_AL43B
KEGG pathway psyc00261
Class: Metabolism > Biosynthesis of other secondary metabolites

Monobactams are beta-lactam antibiotics containing a monocyclic beta-lactam nucleus, which is structurally different from penicillin and cephalosporin core structures with another fused ring. This diagram shows biosynthesis of nocardicin A, a naturally occurring monobactam, via the pentapeptide formed by condensation of L-4-hydroxyphenylglycine (L-pHPG), L-arginine and L-serine. Other naturally occurring monobactams are also shown but the biosynthetic pathway is not yet fully characterized. Sulfazecin and other 3-aminomonobactamic acid derivatives are derived from serine or threonine, and tabtoxinine-beta-lactam is a phytotoxin. Aztreonam, a synthetic monobactam originally isolated as SQ 26,180 from Chromobacterium violaceum, is the first clinically used monobactam.

[Related pathways]
  Alanine, aspartate and glutamate metabolism; Glycine, serine and threonine metabolism; Lysine biosynthesis; Phenylalanine, tyrosine and tryptophan biosynthesis
